One subsystem of EMBL GEMs Thermoactinospora rubra YIM 77501, a genome-scale metabolic model of Thermoactinospora rubra YIM 77501: 6 reactions and 7 genes.
The model file names no subsystems; reactions are grouped by the subsystem or pathway that their identifiers have in BiGG, VMH, KEGG or MetaCyc, so a group may be only a fragment of its pathway.

reaction | equation | compartment | EC | gene rule | PMID
Fatty acid  CoA ligase  hexadecanoate | ATP + Coenzyme A + Hexadecanoate (n-C16:0) → AMP + Palmitoyl-CoA (n-C16:0CoA) + Diphosphate | cytosol | 6.2.1.3 | WP_084958493.1 or WP_084963225.1 or WP_084963576.1 or WP_084964483.1 or WP_084965201.1 or WP_084965566.1 or WP_084965713.1 | -
Fatty acid  CoA ligase  hexadecenoate | ATP + Coenzyme A + Hexadecenoate (n-C16:1) → AMP + Hexadecenoyl-CoA (n-C16:1CoA) + Diphosphate | cytosol | - | WP_084963225.1 or WP_084963576.1 or WP_084964483.1 or WP_084965566.1 or WP_084965713.1 | -
Fatty acid  CoA ligase  octadecanoate | ATP + Coenzyme A + Octadecanoate (n-C18:0) → AMP + Diphosphate + Stearoyl-CoA (n-C18:0CoA) | cytosol | 6.2.1.3 | WP_084964483.1 | -
Fatty acid  CoA ligase  octadecenoate | ATP + Coenzyme A + Octadecenoate (n-C18:1) → AMP + Octadecenoyl-CoA (n-C18:1CoA) + Diphosphate | cytosol | - | WP_084963225.1 or WP_084963576.1 or WP_084964483.1 or WP_084965566.1 or WP_084965713.1 | -
Fatty-acid--CoA ligase | ATP + Coenzyme A + Arachidic acid → AMP + Diphosphate + Arachidyl coenzyme A | cytosol | - | WP_084964483.1 | -
Fatty-acid--CoA ligase (octanoate) | ATP + Coenzyme A + Octanoate (n-C8:0) → AMP + Octanoyl-CoA (n-C8:0CoA) + Diphosphate | cytosol | 6.2.1.3 | WP_084964483.1 | -

Genes: WP_084958493.1, WP_084963225.1, WP_084963576.1, WP_084964483.1, WP_084965201.1, WP_084965566.1, WP_084965713.1

Subsystem: Fatty acid activation